Chorismate biosynthesis in Flavobacterium swingsii

Class: Metabolic intermediate biosynthesis. Proteins placed by automatic annotation (unreviewed entries).

Sub-pathway: chorismate from D-erythrose 4-phosphate and phosphoenolpyruvate
Step 3 of 7: 3-dehydroquinate dehydratase (EC 4.2.1.10). Genes: aroQ (SAMN05660845_2112, A0A1I0Z9U0)
  3-dehydroquinate = 3-dehydroshikimate + H2O [RHEA:21096]
Step 5 of 7: shikimate kinase (EC 2.7.1.71). Genes: aroK (SAMN05660845_0278, A0A1I0VA26)
  shikimate + ATP = 3-phosphoshikimate + ADP + H(+) [RHEA:13121]
Step 6 of 7: 3-phosphoshikimate 1-carboxyvinyltransferase (EC 2.5.1.19). Genes: aroA (SAMN05660845_1480, A0A1I0XV83)
  3-phosphoshikimate + phosphoenolpyruvate = 5-O-(1-carboxyvinyl)-3-phosphoshikimate + phosphate [RHEA:21256]
Step 7 of 7: chorismate synthase (EC 4.2.3.5). Genes: aroC (SAMN05660845_0975, A0A1I0WUP1)
  5-O-(1-carboxyvinyl)-3-phosphoshikimate = chorismate + phosphate [RHEA:21020]
